EMBL GEMs Microvirga lotononidis WSM3557: Fatty acid activation
Organism: Microvirga lotononidis WSM3557
3 reactions and 3 genes.
The model file names no subsystems; reactions are grouped by the subsystem or pathway that their identifiers have in BiGG, VMH, KEGG or MetaCyc, so a group may be only a fragment of its pathway.

- ATP + Coenzyme A + Hexadecanoate (n-C16:0) -> AMP + Palmitoyl-CoA (n-C16:0CoA) + Diphosphate in the cytosol. Fatty acid  CoA ligase  hexadecanoate (EC 6.2.1.3), encoded by WP_009489986.1 or WP_009491423.1 or WP_009764469.1.
- ATP + Coenzyme A + Hexadecenoate (n-C16:1) -> AMP + Hexadecenoyl-CoA (n-C16:1CoA) + Diphosphate in the cytosol. Fatty acid  CoA ligase  hexadecenoate, encoded by WP_009489986.1 or WP_009491423.1.
- ATP + Coenzyme A + Octadecenoate (n-C18:1) -> AMP + Octadecenoyl-CoA (n-C18:1CoA) + Diphosphate in the cytosol. Fatty acid  CoA ligase  octadecenoate, encoded by WP_009489986.1 or WP_009491423.1.